Organism: Lotus japonicus
Source: MapMan bin assignment (PLAZA 5.0)

Genes assigned to this bin (3):
- Lj5g0026734
- Lj6g0011290
- Lj4g0025551

MapMan bin: Cell wall organisation > pectin > homogalacturonan > biosynthesis > methyltransferase (CGR)
Identifier: 21.3.1.1.3
Parent bin: Cell wall organisation > pectin > homogalacturonan > biosynthesis
